Glycogen biosynthesis in Spirochaeta africana DSM 8902

Class: Glycan biosynthesis. Proteins placed by automatic annotation (unreviewed entries).

Member: starch synthase (EC 2.4.1.21). Genes: glgA (Spiaf_0790, H9UH91)
  [(1->4)-alpha-D-glucosyl](n) + ADP-alpha-D-glucose = [(1->4)-alpha-D-glucosyl](n+1) + ADP + H(+) [RHEA:18189]
